MapMan bin: Vesicle trafficking > post-Golgi trafficking > target membrane fusion > regulation > regulatory protein (VPS45)
Species: Oryza alta
Database: MapMan bin assignment (PLAZA 5.0)
Identifier: 22.3.5.2.1
Parent bin: Vesicle trafficking > post-Golgi trafficking > target membrane fusion > regulation

Genes assigned to this bin (2):
- GWHGAZTO018228
- GWHGAZTO070001
